Pathway: Cysteine and methionine metabolism - Salicibibacter cibarius
KEGG pathway scia00270
Organism: Salicibibacter cibarius (Prokaryotes > Bacteria > Bacilli > Salicibibacter)
Derived from the reference map by orthology, which does not show that the pathway is active here.
Class: Metabolism > Amino acid metabolism

Cysteine and methionine are sulfur-containing amino acids. Cysteine is synthesized from serine through different pathways in different organism groups. In bacteria and plants, cysteine is converted from serine (via acetylserine) by transfer of hydrogen sulfide. In animals, methionine-derived homocysteine is used as sulfur source and its condensation product with serine (cystathionine) is converted to cysteine. Cysteine is metabolized to pyruvate in multiple routes. Methionine is an essential amino acid, which animals cannot synthesize. In bacteria and plants, methionine is synthesized from aspartate. S-Adenosylmethionine (SAM), synthesized from methionine and ATP, is a methyl group donor in many important transfer reactions including DNA methylation for regulation of gene expression. SAM may also be used to regenerate methionine in the methionine salvage pathway.

## Methionine biosynthesis, aspartate => homoserine => methionine (module M00017, complete in this genome)
1) L-Aspartate => 4-Phospho-L-aspartate. ATP + L-Aspartate <=> ADP + 4-Phospho-L-aspartate (R00480, EC 2.7.2.4). Catalysed by aspartate kinase: dapG (HUG15_12710), HUG15_15070.
2) 4-Phospho-L-aspartate => L-Aspartate 4-semialdehyde. L-Aspartate 4-semialdehyde + Orthophosphate + NADP+ <=> 4-Phospho-L-aspartate + NADPH + H+ (R02291, EC 1.2.1.11). Catalysed by aspartate-semialdehyde dehydrogenase: HUG15_12715.
3) L-Aspartate 4-semialdehyde <=> L-Homoserine. L-Homoserine + NAD+ <=> L-Aspartate 4-semialdehyde + NADH + H+ (R01773, EC 1.1.1.3). Catalysed by homoserine dehydrogenase: HUG15_19275, HUG15_11250. Alternatively: L-Homoserine + NADP+ <=> L-Aspartate 4-semialdehyde + NADPH + H+ (R01775, EC 1.1.1.3). Catalysed by homoserine dehydrogenase: HUG15_19275, HUG15_11250.
4) L-Homoserine <=> O-Succinyl-L-homoserine. Succinyl-CoA + L-Homoserine <=> CoA + O-Succinyl-L-homoserine (R01777, EC 2.3.1.46). Catalysed by homoserine O-succinyltransferase/O-acetyltransferase: metA (HUG15_12065).
5) O-Succinyl-L-homoserine => L-Cystathionine. O-Succinyl-L-homoserine + L-Cysteine <=> L-Cystathionine + Succinate (R03260, EC 2.5.1.48). Catalysed by cystathionine gamma-synthase: HUG15_10785.
6) From the product of step 3: L-Homoserine => O-Phospho-L-homoserine. ATP + L-Homoserine <=> ADP + O-Phospho-L-homoserine (R01771, EC 2.7.1.39). Catalysed by homoserine kinase: HUG15_19265.
7) O-Phospho-L-homoserine => L-Cystathionine. Reaction R13363. No gene is listed for this step.
8) L-Cystathionine => L-Homocysteine. L-Cystathionine + H2O <=> L-Homocysteine + Ammonia + Pyruvate (R01286, EC 4.4.1.13). Catalysed by cysteine-S-conjugate beta-lyase: HUG15_18890.
9) L-Homocysteine => L-Methionine. 5-Methyltetrahydrofolate + L-Homocysteine <=> Tetrahydrofolate + L-Methionine (R00946, EC 2.1.1.13). Catalysed by methionine synthase / methylenetetrahydrofolate reductase (NADH): HUG15_10790. Alternatively: 5-Methyltetrahydropteroyltri-L-glutamate + L-Homocysteine <=> Tetrahydropteroyltri-L-glutamate + L-Methionine (R04405, EC 2.1.1.14). Catalysed by 5-methyltetrahydropteroyltriglutamate--homocysteine methyltransferase: metE (HUG15_22390).

## Cysteine biosynthesis, serine => cysteine (module M00021, complete in this genome)
1) L-Serine <=> O-Acetyl-L-serine. L-Serine + Acetyl-CoA <=> O-Acetyl-L-serine + CoA (R00586, EC 2.3.1.30). Catalysed by serine O-acetyltransferase: cysE (HUG15_00970).
2) O-Acetyl-L-serine + Hydrogen sulfide => L-Cysteine. O-Acetyl-L-serine + Hydrogen sulfide <=> L-Cysteine + Acetate (R00897, EC 2.5.1.47). Catalysed by cysteine synthase: cysK (HUG15_18485), cysK (HUG15_00810).

## Cysteine biosynthesis, methionine => cysteine (module M00609, partly present)
1) L-Methionine => S-Adenosyl-L-methionine. Orthophosphate + Diphosphate + S-Adenosyl-L-methionine <=> ATP + L-Methionine + H2O (R00177, EC 2.5.1.6). Catalysed by S-adenosylmethionine synthetase: HUG15_18800.
2) S-Adenosyl-L-methionine => S-Adenosyl-L-homocysteine. Reaction R10404. No gene is listed for this step.
3) S-Adenosyl-L-homocysteine => S-Ribosyl-L-homocysteine. S-Adenosyl-L-homocysteine + H2O <=> S-Ribosyl-L-homocysteine + Adenine (R00194, EC 3.2.2.9). Catalysed by adenosylhomocysteine nucleosidase: mtnN (HUG15_09045).
4) S-Ribosyl-L-homocysteine => L-Homocysteine. S-Ribosyl-L-homocysteine <=> (S)-4,5-Dihydroxypentane-2,3-dione + L-Homocysteine (R01291, EC 4.4.1.21). Catalysed by S-ribosylhomocysteine lyase: HUG15_19110.
5) L-Homocysteine => L-Cystathionine. Reaction R10305. No gene is listed for this step.
6) L-Cystathionine <=> L-Cysteine. Reaction R01001. No gene is listed for this step.

## Further reactions
- 5'-Methylthioadenosine => 5-Methylthio-D-ribose. 5'-Methylthioadenosine + H2O <=> Adenine + 5-Methylthio-D-ribose (R01401, EC 3.2.2.9). Catalysed by adenosylhomocysteine nucleosidase: mtnN.
- 5'-Methylthioadenosine => S-Methyl-5-thio-D-ribose 1-phosphate. 5'-Methylthioadenosine + Orthophosphate <=> Adenine + S-Methyl-5-thio-D-ribose 1-phosphate (R01402, EC 2.4.2.28). Catalysed by purine-nucleoside/S-methyl-5'-thioadenosine phosphorylase / adenosine deaminase: pgeF (HUG15_14890).
- 4-Methylthio-2-oxobutanoic acid <=> L-Methionine. L-Glutamine + 4-Methylthio-2-oxobutanoic acid <=> 2-Oxoglutaramate + L-Methionine (R12507, EC 2.6.1.117). Catalysed by L-glutamine---4-(methylsulfanyl)-2-oxobutanoate aminotransferase: HUG15_11890.
- L-Methionine => Methanethiol. L-Methionine + H2O <=> Methanethiol + Ammonia + 2-Oxobutanoate (R00654, EC 4.4.1.11). Catalysed by methionine-gamma-lyase: megL (HUG15_09220).
- Methanethiol => L-Methionine. O-Acetyl-L-homoserine + Methanethiol <=> L-Methionine + Acetate (R00651, EC 2.5.1.49). Catalysed by O-acetylhomoserine (thiol)-lyase: HUG15_09640.
- 5'-Methylthioadenosine => 5'-S-Methyl-5'-thioinosine. 5'-Methylthioadenosine + H2O <=> 5'-S-Methyl-5'-thioinosine + Ammonia (R09660, EC 3.5.4.31). Catalysed by 5-methylthioadenosine/S-adenosylhomocysteine deaminase: HUG15_11065.
- S-Inosyl-L-homocysteine => S-Adenosyl-L-homocysteine. S-Adenosyl-L-homocysteine + H2O <=> S-Inosyl-L-homocysteine + Ammonia (R00193, EC 3.5.4.28). Catalysed by 5-methylthioadenosine/S-adenosylhomocysteine deaminase: HUG15_11065.
- L-Homoserine => O-Acetyl-L-homoserine. Acetyl-CoA + L-Homoserine <=> CoA + O-Acetyl-L-homoserine (R01776, EC 2.3.1.31). Catalysed by homoserine O-succinyltransferase/O-acetyltransferase: metA.
- O-Acetyl-L-homoserine => L-Homocysteine. O-Acetyl-L-homoserine + Hydrogen sulfide <=> L-Homocysteine + Acetate (R01287, EC 2.5.1.49). Catalysed by O-acetylhomoserine (thiol)-lyase: HUG15_09640.
- O-Acetyl-L-homoserine => L-Homocysteine. O-Acetyl-L-homoserine + Thiosulfate + Thioredoxin + H+ <=> L-Homocysteine + Sulfite + Thioredoxin disulfide + Acetate (R02026). Catalysed by cystathionine gamma-synthase: HUG15_10785; O-acetylhomoserine (thiol)-lyase: HUG15_09640.
- O-Acetyl-L-homoserine => L-Cystathionine. O-Acetyl-L-homoserine + L-Cysteine <=> L-Cystathionine + Acetate (R03217, EC 2.5.1.48). Catalysed by cystathionine gamma-synthase: HUG15_10785.
- O-Succinyl-L-homoserine => 2-Oxobutanoate. O-Succinyl-L-homoserine + H2O <=> 2-Oxobutanoate + Succinate + Ammonia (R00999, EC 2.5.1.48). Catalysed by cystathionine gamma-synthase: HUG15_10785.
- 2-Oxobutanoate <=> (S)-2-Aminobutanoate. (S)-2-Aminobutanoate + 2-Oxoglutarate <=> 2-Oxobutanoate + L-Glutamate (R10991, EC 2.6.1.42). Catalysed by branched-chain amino acid aminotransferase: ilvE (HUG15_17230), HUG15_20150.
- (S)-2-Aminobutanoate => gamma-L-Glutamyl-L-2-aminobutyrate. ATP + L-Glutamate + (S)-2-Aminobutanoate <=> ADP + Orthophosphate + gamma-L-Glutamyl-L-2-aminobutyrate (R10993, EC 6.3.2.2). Catalysed by glutamate---cysteine ligase: HUG15_00235.
- O-Succinyl-L-homoserine => L-Homocysteine. O-Succinyl-L-homoserine + Hydrogen sulfide <=> L-Homocysteine + Succinate (R01288, EC 2.5.1.48). Catalysed by cystathionine gamma-synthase: HUG15_10785.
- L-Cysteine <=> Pyruvate. L-Cysteine + H2O <=> Hydrogen sulfide + Pyruvate + Ammonia (R00782, EC 4.4.1.13). Catalysed by cysteine-S-conjugate beta-lyase: HUG15_18890.
- 3-Sulfino-L-alanine => 3-Sulfinylpyruvate. 3-Sulfino-L-alanine + 2-Oxoglutarate <=> 3-Sulfinylpyruvate + L-Glutamate (R02619, EC 2.6.1.1). Catalysed by aspartate aminotransferase: HUG15_11080.
- Mercaptopyruvate => Pyruvate. Mercaptopyruvate + Thioredoxin <=> Hydrogen sulfide + Pyruvate + Thioredoxin disulfide (R03105, EC 2.8.1.2). Catalysed by thiosulfate/3-mercaptopyruvate sulfurtransferase: HUG15_04980.
- L-Cysteine <=> Mercaptopyruvate. L-Cysteine + 2-Oxoglutarate <=> Mercaptopyruvate + Glutamate (R00896, EC 2.6.1.1). Catalysed by aspartate aminotransferase: HUG15_11080.
- L-Cysteate <=> 3-Sulfopyruvate. L-Cysteate + 2-Oxoglutarate <=> 3-Sulfopyruvate + L-Glutamate (R02433, EC 2.6.1.1). Catalysed by aspartate aminotransferase: HUG15_11080.
- L-Cystine => Thiocysteine. L-Cystine + H2O <=> Pyruvate + Ammonia + Thiocysteine (R02408, EC 4.4.1.13). Catalysed by cysteine-S-conjugate beta-lyase: HUG15_18890.
- L-Serine => Dehydroalanine. L-Serine <=> Dehydroalanine + H2O (R00590, EC 4.3.1.17). Catalysed by L-serine dehydratase: sdaAA (HUG15_17480), HUG15_17485.
- O-Phospho-L-serine <=> 3-Phosphonooxypyruvate. O-Phospho-L-serine + 2-Oxoglutarate <=> 3-Phosphonooxypyruvate + L-Glutamate (R04173, EC 2.6.1.52). Catalysed by phosphoserine aminotransferase: serC (HUG15_08670).
- 3-Phosphonooxypyruvate <=> 3-Phospho-D-glycerate. 3-Phospho-D-glycerate + NAD+ <=> 3-Phosphonooxypyruvate + NADH + H+ (R01513, EC 1.1.1.95). Catalysed by D-3-phosphoglycerate dehydrogenase / 2-oxoglutarate reductase: HUG15_20645, HUG15_05120, HUG15_10715.
- O-Phospho-L-serine => L-Cysteine. O-Phospho-L-serine + Hydrogen sulfide <=> L-Cysteine + Orthophosphate (R07274, EC 2.5.1.47). Catalysed by cysteine synthase: cysK.
- L-Methionine S-oxide => L-Methionine. L-Methionine + Thioredoxin disulfide + H2O <=> L-Methionine S-oxide + Thioredoxin (R02025, EC 1.8.4.14). Catalysed by L-methionine (R)-S-oxide reductase: HUG15_18260.
- (S)-3-Sulfolactate <=> 3-Sulfopyruvate. (S)-3-Sulfolactate + NAD+ <=> 3-Sulfopyruvate + NADH + H+ (R05693, EC 1.1.1.310). Catalysed by (S)-sulfolactate dehydrogenase: HUG15_20685.
- (2R)-3-Sulfolactate <=> 3-Sulfopyruvate. (2R)-3-Sulfolactate + NAD+ <=> 3-Sulfopyruvate + NADH + H+ (R07136, EC 1.1.1.37). Catalysed by malate dehydrogenase: mdh (HUG15_18030).

## Modules complete in this genome
- Cysteine biosynthesis, serine => cysteine (M00021)
- Methionine biosynthesis, aspartate => homoserine => methionine (M00017)
